Propanoate degradation in Naumannella cuiyingiana

Class: Organic acid metabolism. Proteins placed by automatic annotation (unreviewed entries).

Member: aconitate hydratase (EC 4.2.1.3). Genes: GGQ54_003132 (A0A7Z0DBP6)
  citrate = D-threo-isocitrate [RHEA:10336]
Member: 3-isopropylmalate dehydratase (EC 4.2.1.33). Genes: leuC (GGQ54_003039, A0A7Z0DBC9)
  (2R,3S)-3-isopropylmalate = (2S)-2-isopropylmalate [RHEA:32287]
